Heme O biosynthesis in Erythrobacter longus

Class: Porphyrin-containing compound metabolism. Proteins placed by automatic annotation (unreviewed entries).

Sub-pathway: heme O from protoheme
Step 1 of 1: heme o synthase (EC 2.5.1.141). Genes: ctaB (EH31_07235, A0A074MBI9)
  heme b + (2E,6E)-farnesyl diphosphate + H2O = Fe(II)-heme o + diphosphate [RHEA:28070]
